Aromatic Compound degradation in Streptomyces violens NRRL ISP 5597
Subsystem of EMBL GEMs Streptomyces violens NRRL ISP 5597, a genome-scale metabolic model of Streptomyces violens NRRL ISP 5597. It holds 12 reactions and 8 genes.
The model file names no subsystems; reactions are grouped by the subsystem or pathway that their identifiers have in BiGG, VMH, KEGG or MetaCyc, so a group may be only a fragment of its pathway.

1. Benzyl alcohol dehydrogenase, EC 1.1.1.90
   NAD+ + Benzyl alcohol <=> H+ + NADH + Benzaldehyde  (cytosol)
   Genes: WP_030263013.1

2. Benzaldehyde dehydrogenase, EC 1.2.1.29
   H2O + NAD+ + Benzaldehyde => 2 H+ + NADH + Benzoate  (cytosol)
   Genes: WP_030266450.1

3. Benzoate CoA ligase, EC 6.2.1.25
   ATP + CoA + 4 H+ + Benzoate => AMP + Diphosphate + Benzoyl-CoA  (cytosol)
   Genes: WP_030261090.1

4. Succinyl:benzoate CoA transferase
   4 H+ + Succinyl-CoA + Benzoate <=> Succinate + Benzoyl-CoA  (cytosol)

5. Benzylsuccinate CoA-transferase, EC 2.8.3.15
   Succinyl-CoA + Benzylsuccinate <=> Succinate + Benzylsuccinyl-CoA  (cytosol)
   Genes: WP_030257394.1 and WP_078600863.1

6. Succinyl:4-hydroxybenzoate CoA transferase
   4-Hydroxybenzoate + Succinyl-CoA <=> Succinate + 4 hydroxybenoyl CoA  (cytosol)

7. Benzylsuccinyl-CoA dehydrogenase
   FADH2 + E-Phenylitaconyl-CoA => FAD + Benzylsuccinyl-CoA  (cytosol)
   Genes: WP_030261097.1

8. Benzylsuccinate synthase, EC 4.1.99.11
   Fumarate + Toluene <=> Benzylsuccinate  (cytosol)

9. Phenylitaconyl-CoA hydratase, EC 4.2.1.-
   H2O + E-Phenylitaconyl-CoA <=> (Hydroxymethylphenyl)succinyl-CoA  (cytosol)
   Genes: WP_030263048.1

10. 2-[hydroxy(phenyl)methyl]-succinyl-CoA dehydrogenase
   NAD+ + (Hydroxymethylphenyl)succinyl-CoA <=> H+ + NADH + O-Succinylbenzoyl-CoA  (cytosol)

11. VNDH 2, EC 1.2.1.64
   H2O + NAD+ + 4-Hydroxybenzaldehyde => 4-Hydroxybenzoate + 2 H+ + NADH  (cytosol)
   Genes: WP_030257481.1 or WP_030266450.1

12. 4-hydroxybenzoate--coenzyme A ligase, EC 6.2.1.27
   4-Hydroxybenzoate + ATP + CoA => AMP + Diphosphate + 4 hydroxybenoyl CoA  (cytosol)
   Genes: WP_030261090.1

Genes: WP_030261090.1, WP_030263013.1, WP_030266450.1, WP_030261097.1, WP_030257394.1, WP_078600863.1, WP_030263048.1, WP_030257481.1